Pathway: Thiamine metabolism - Clostridium ljungdahlii
KEGG pathway clj00730
Organism: Clostridium ljungdahlii (Prokaryotes > Bacteria > Clostridia > Clostridium)
Genes are placed on KEGG's reference pathway by orthology. The organism may not use every step.
Class: Metabolism > Metabolism of cofactors and vitamins

Thiamine salvage pathway, HMP/HET => TMP (module M00899, complete in this genome)
1. 5-(2-Hydroxyethyl)-4-methylthiazole => 4-Methyl-5-(2-phosphooxyethyl)thiazole. ATP + 5-(2-Hydroxyethyl)-4-methylthiazole <=> ADP + 4-Methyl-5-(2-phosphooxyethyl)thiazole (R04448, EC 2.7.1.50). Catalysed by hydroxyethylthiazole kinase: thiM (CLJU_c33050), CLJU_c35060.
2. New starting compound: 4-Amino-5-hydroxymethyl-2-methylpyrimidine => 4-Amino-2-methyl-5-(phosphooxymethyl)pyrimidine. ATP + 4-Amino-5-hydroxymethyl-2-methylpyrimidine <=> ADP + 4-Amino-2-methyl-5-(phosphooxymethyl)pyrimidine (R03471, EC 2.7.1.49). Catalysed by hydroxymethylpyrimidine/phosphomethylpyrimidine kinase: thiD (CLJU_c33040).
3. 4-Amino-2-methyl-5-(phosphooxymethyl)pyrimidine => 4-Amino-5-hydroxymethyl-2-methylpyrimidine diphosphate. ATP + 4-Amino-2-methyl-5-(phosphooxymethyl)pyrimidine <=> ADP + 4-Amino-5-hydroxymethyl-2-methylpyrimidine diphosphate (R04509, EC 2.7.4.7). Catalysed by hydroxymethylpyrimidine/phosphomethylpyrimidine kinase: thiD.
4. 4-Amino-5-hydroxymethyl-2-methylpyrimidine diphosphate + 4-Methyl-5-(2-phosphooxyethyl)thiazole => Thiamin monophosphate. 4-Amino-5-hydroxymethyl-2-methylpyrimidine diphosphate + 4-Methyl-5-(2-phosphooxyethyl)thiazole <=> Diphosphate + Thiamin monophosphate (R03223, EC 2.5.1.3). Catalysed by thiamine-phosphate pyrophosphorylase: thiE2 (CLJU_c33060), thiE1 (CLJU_c13440).

Thiamine biosynthesis, archaea, AIR (+ NAD+) => TMP/TPP (module M00896, partly present)
1. Glycine + NAD+ => ADP-5-ethyl-4-methylthiazole-2-carboxylate. NAD+ + Glycine + Hydrogen sulfide <=> Nicotinamide + ADP-5-ethyl-4-methylthiazole-2-carboxylate + 3 H2O (R12026, EC 2.4.2.59). Catalysed by sulfide-dependent adenosine diphosphate thiazole synthase: CLJU_c30580.
2. ADP-5-ethyl-4-methylthiazole-2-carboxylate => 2-(2-Carboxy-4-methylthiazol-5-yl)ethyl phosphate. Reaction R10711. No gene is listed for this step.
3. New starting compound: Aminoimidazole ribotide => 4-Amino-2-methyl-5-(phosphooxymethyl)pyrimidine. Reaction R03472. No gene is listed for this step.
4. 4-Amino-2-methyl-5-(phosphooxymethyl)pyrimidine => 4-Amino-5-hydroxymethyl-2-methylpyrimidine diphosphate. Reaction R04509 (thiD), as in step 3 of module M00899.
5. 4-Amino-5-hydroxymethyl-2-methylpyrimidine diphosphate + 2-(2-Carboxy-4-methylthiazol-5-yl)ethyl phosphate => Thiamin monophosphate. 4-Amino-5-hydroxymethyl-2-methylpyrimidine diphosphate + 2-(2-Carboxy-4-methylthiazol-5-yl)ethyl phosphate <=> Thiamin monophosphate + Diphosphate + CO2 (R10712, EC 2.5.1.3). Catalysed by thiamine-phosphate pyrophosphorylase: thiE2, thiE1.
6. Thiamin monophosphate => Thiamin diphosphate. Reaction R00617. No gene is listed for this step.

Further reactions
Adenylyl-[sulfur-carrier protein] => Thiocarboxy-[sulfur-carrier protein]. [Enzyme]-S-sulfanylcysteine + Adenylyl-[sulfur-carrier protein] + Reduced acceptor <=> AMP + Thiocarboxy-[sulfur-carrier protein] + [Enzyme]-cysteine + Acceptor (R07461, EC 2.8.1.4). Catalysed by tRNA uracil 4-sulfurtransferase: thiI (CLJU_c28350).
Thiamin monophosphate => Thiamine. Thiamin monophosphate + H2O <=> Thiamine + Orthophosphate (R02135, EC 3.1.3.100). Catalysed by ribosome biogenesis GTPase / thiamine phosphate phosphatase: CLJU_c12630.
Thiamine => Thiamin diphosphate. ATP + Thiamine <=> AMP + Thiamin diphosphate (R00619, EC 2.7.6.2). Catalysed by thiamine pyrophosphokinase: CLJU_c12650.
Thiamin diphosphate => Thiamin monophosphate. Thiamin diphosphate + H2O <=> Thiamin monophosphate + Orthophosphate (R00615, EC 3.6.1.15, 3.6.1.-). Catalysed by nucleoside-triphosphatase: CLJU_c17140; ribosome biogenesis GTPase / thiamine phosphate phosphatase: CLJU_c12630.
Thiamin diphosphate => Thiamin triphosphate. Thiamin diphosphate + ADP <=> Thiamin triphosphate + AMP (R11319, EC 2.7.4.3). Catalysed by adenylate kinase: adk (CLJU_c40830).
Thiamine => 4-Amino-5-hydroxymethyl-2-methylpyrimidine + 5-(2-Hydroxyethyl)-4-methylthiazole. Thiamine + H2O <=> 4-Amino-5-hydroxymethyl-2-methylpyrimidine + 5-(2-Hydroxyethyl)-4-methylthiazole + H+ (R02133, EC 3.5.99.2). Catalysed by thiaminase (transcriptional activator TenA): CLJU_c25410.
4-Amino-5-aminomethyl-2-methylpyrimidine => 4-Amino-5-hydroxymethyl-2-methylpyrimidine. 4-Amino-5-aminomethyl-2-methylpyrimidine + H2O <=> 4-Amino-5-hydroxymethyl-2-methylpyrimidine + Ammonia (R09993, EC 3.5.99.2). Catalysed by thiaminase (transcriptional activator TenA): CLJU_c25410.
D-Glyceraldehyde 3-phosphate + Pyruvate => 1-Deoxy-D-xylulose 5-phosphate. Pyruvate + D-Glyceraldehyde 3-phosphate <=> 1-Deoxy-D-xylulose 5-phosphate + CO2 (R05636, EC 2.2.1.7). Catalysed by 1-deoxy-D-xylulose-5-phosphate synthase: dxs (CLJU_c11160).
[Enzyme]-cysteine + L-Cysteine => [Enzyme]-S-sulfanylcysteine. [Enzyme]-cysteine + L-Cysteine <=> [Enzyme]-S-sulfanylcysteine + L-Alanine (R07460, EC 2.8.1.7). Catalysed by cysteine desulfurase: nifS1 (CLJU_c14540), nifS2 (CLJU_c23390), nifS3 (CLJU_c28360), CLJU_c12110.

Modules complete in this genome
Thiamine salvage pathway, HMP/HET => TMP (M00899)
